Organism: Terrilactibacillus tamarindi. Proteins placed by automatic annotation (unreviewed entries).

Sub-pathway: formate from pyruvate
Step 1 of 1: formate C-acetyltransferase (EC 2.3.1.54). Genes: pflB (GMB86_04600, A0A6N8CQ54)
  formate + acetyl-CoA = pyruvate + CoA [RHEA:11844]

Pathway: pyruvate fermentation (fermentation) in Terrilactibacillus tamarindi.
